ARTN
Organism: Gallus gallus

Receptors in cell-cell communication lists:
GFRA1 (GDNF family receptor alpha-1): listed by ConnectomeDB2025; inferred from the human pair; PMID 9883723, 20350599
GFRA3: listed by ConnectomeDB2025; inferred from the human pair; PMID 30853893, 9883723
GFRA4 (GDNF family receptor alpha-4): listed by ConnectomeDB2025; inferred from the human pair; PMID 11116144, 9740802
NCAM1 (Neural cell adhesion molecule 1): listed by ConnectomeDB2025; inferred from the human pair; PMID 30853893
RET: listed by ConnectomeDB2025; inferred from the human pair; PMID 30853893, 9883723, 11116144
SDC3 (Syndecan-3): listed by ConnectomeDB2025; inferred from the human pair; PMID 21200028